Organism: Calamus simplicifolius
Source: MapMan bin assignment (PLAZA 5.0)

Genes assigned to this bin (1):
- CALSI_Maker00001201

MapMan bin: DNA damage response > homologous recombination repair (HR) > DNA resection MRE11-RAD50-NBS1 (MRN) complex > component NBS1
Identifier: 14.3.3.3
Parent bin: DNA damage response > homologous recombination repair (HR) > DNA resection MRE11-RAD50-NBS1 (MRN) complex
